MapMan bin: Protein biosynthesis > ribosome biogenesis > large ribosomal subunit (LSU) > LSU processome > pre-60S ribosomal subunit nuclear assembly > assembly factor (NSA1)
Species: Manihot esculenta
Database: MapMan bin assignment (MapMan store resource 540)
Identifier: 17.1.2.2.1.3
Parent bin: Protein biosynthesis > ribosome biogenesis > large ribosomal subunit (LSU) > LSU processome > pre-60S ribosomal subunit nuclear assembly

Genes assigned to this bin (1):
- LOC110599979 (WD repeat-containing protein 74)
